MAPK signaling pathway - fly - Bos javanicus (banteng)
KEGG pathway bjv04013
Organism: Bos javanicus (banteng) (Eukaryotes > Animals > Mammals > Artiodactyla)
The steps and any description are KEGG's general ones. This genome's genes are matched to them by orthology.
Only part of this genome's gene assignments is listed here.
Class: Environmental Information Processing > Signal transduction

Interactions and regulation (reference wiring, genes placed by orthology):
  Key: -> activation, -| inhibition, => induced expression, =| repressed expression, --- binding, -+- dissociation, ..> indirect effect, -/- lost interaction, ... state change.
  EGFR -> SHC1
  SHC1 -> SOS2/SOS1
  SOS2/SOS1 -> KRAS
  KRAS -> BRAF
  BRAF --- YWHAQ group (YWHAQ, YWHAB, YWHAZ, 133241210 [YWHAB_Q_Z])
  BRAF phosphorylates MAP2K1
  MAP2K1 phosphorylates MAPK1/MAPK3
  MAPK1/MAPK3 -| TLE7 group (TLE7, TLE2, TLE6, TLE4, TLE3, 133252737 [GRO]); ETV6 (phosphorylation)
  MAPK1/MAPK3 phosphorylates ETS1
  ETS1 => PROX1
  ETV6 =| PROX1
  RASA1 -| KRAS
  ROS1 -> GRB2; PTPN11
  GRB2 -> SOS2/SOS1
  PTPN11 -> GRB2
  RASA3 -| KRAS
  PPP2CB/PPP2CA/133230626 [PPP2C] dephosphorylates KSR2 and BRAF
  KSR2 --- YWHAQ group
  CNKSR2 -> BRAF
  CNKSR2 --- SAMD10/SAMD12
  IPO7 -> MAPK1/MAPK3
  XPO1 -| ETV6
  PPM1B -| MAP3K9; MAP3K7 (dephosphorylation)
  MAP3K7 phosphorylates MAP2K7 and MAP2K4
  MAP2K4 phosphorylates MAPK8/MAPK10/MAPK9
  MAPK8/MAPK10/MAPK9 phosphorylates JUN
  MAPK8/MAPK10/MAPK9 -| ETV6 (phosphorylation)
  ETV6 =| BMP4; PFN1 group (PFN1, PFN2, PFN3, PFN4, 133242641 [PFN])
  MAP2K7 phosphorylates MAPK8/MAPK10/MAPK9
  MAP3K9 phosphorylates MAP2K7
  STRN4/STRN3/STRN --- MAPK8/MAPK10/MAPK9; MAP2K7; JUN
  JUN => BMP4; PFN1 group
  CYLD -> TRAF6/133256875 [TRAF6]
  TRAF6/133256875 [TRAF6] --- MAP3K7
  TAB2 --- TRAF6/133256875 [TRAF6]; MAP3K7
  MAP3K4 phosphorylates MAP2K3
  MAP2K3 phosphorylates MAPK14 group (MAPK14, MAPK13, MAPK12, MAPK11)
  MAPK14 group phosphorylates MEF2A
  MAPK14 group => TBX2 (indirect effect)
  MEF2A => SOD2
  MAP3K5 phosphorylates MAP2K3
  MAP3K7 phosphorylates MAP2K3
  MAP3K9 phosphorylates MAP2K3

Genes:
  ETS1 (133241205): C-ets-1 [K02678]
  SOS2 (133255258): son of sevenless [K03099]
  SOS1 (133256909): son of sevenless [K03099]
  TRAF6 (133226980): TNF receptor-associated factor 6 [K03175; EC 2.3.2.27]
  133256875: TNF receptor-associated factor 6 [K03175; EC 2.3.2.27]
  ETV6 (133248096): ETS translocation variant 6/7 [K03211]
  RASA1 (133251648): Ras GTPase-activating protein 1 [K04352]
  EGFR (133234980): epidermal growth factor receptor [K04361; EC 2.7.10.1]
  GRB2 (133232885): growth factor receptor-bound protein 2 [K04364]
  BRAF (133246503): B-Raf proto-oncogene serine/threonine-protein kinase [K04365; EC 2.7.11.1]
  MAP2K1 (133255661): mitogen-activated protein kinase kinase 1 [K04368; EC 2.7.12.2]
  MAPK1 (133229177): mitogen-activated protein kinase 1/3 [K04371; EC 2.7.11.24]
  MAPK3 (133238450): mitogen-activated protein kinase 1/3 [K04371; EC 2.7.11.24]
  133230626: serine/threonine-protein phosphatase 2A catalytic subunit [K04382; EC 3.1.3.16]
  PPP2CB (133239965): serine/threonine-protein phosphatase 2A catalytic subunit [K04382; EC 3.1.3.16]
  PPP2CA (133251273): serine/threonine-protein phosphatase 2A catalytic subunit [K04382; EC 3.1.3.16]
  TAB2 (133254141): TAK1-binding protein 2 [K04404]
  MAP3K9 (133254912): mitogen-activated protein kinase kinase kinase 9 [K04417; EC 2.7.11.25]
  MAP3K5 (133254071): mitogen-activated protein kinase kinase kinase 5 [K04426; EC 2.7.11.25]
  MAP3K7 (133253948): mitogen-activated protein kinase kinase kinase 7 [K04427; EC 2.7.11.25]
  MAP3K4 (133254264): mitogen-activated protein kinase kinase kinase 4 [K04428; EC 2.7.11.25]
  MAP2K4 (133232110): mitogen-activated protein kinase kinase 4 [K04430; EC 2.7.12.2]
  MAP2K7 (133250747): mitogen-activated protein kinase kinase 7 [K04431; EC 2.7.12.2]
  MAP2K3 (133232201): mitogen-activated protein kinase kinase 3 [K04432; EC 2.7.12.2]
  MAPK8 (133240572): mitogen-activated protein kinase 8/9/10 (c-Jun N-terminal kinase) [K04440; EC 2.7.11.24]
  MAPK10 (133249809): mitogen-activated protein kinase 8/9/10 (c-Jun N-terminal kinase) [K04440; EC 2.7.11.24]
  MAPK9 (133250268): mitogen-activated protein kinase 8/9/10 (c-Jun N-terminal kinase) [K04440; EC 2.7.11.24]
  MAPK14 (133236154): p38 MAP kinase [K04441; EC 2.7.11.24]
  MAPK13 (133236156): p38 MAP kinase [K04441; EC 2.7.11.24]
  MAPK12 (133248575): p38 MAP kinase [K04441; EC 2.7.11.24]
  MAPK11 (133248576): p38 MAP kinase [K04441; EC 2.7.11.24]
  JUN (133244514): transcription factor AP-1 [K04448]
  PPM1B (133256948): protein phosphatase 1B [K04461; EC 3.1.3.16]
  TLE7 (133230401): groucho [K04497]
  TLE2 (133250904): groucho [K04497]
  TLE6 (133250906): groucho [K04497]
  TLE4 (133252732): groucho [K04497]
  133252737: groucho [K04497]
  TLE3 (133255705): groucho [K04497]
  SOD2 (133254250): superoxide dismutase, Fe-Mn family [K04564; EC 1.15.1.1]
  BMP4 (133254724): bone morphogenetic protein 4 [K04662]
  ROS1 (133253795): proto-oncogene tyrosine-protein kinase ROS [K05088; EC 2.7.10.1]
  PFN1 (133232005): profilin [K05759]
  133242641: profilin [K05759]
  PFN2 (133248677): profilin [K05759]
  PFN3 (133251085): profilin [K05759]
  PFN4 (133257365): profilin [K05759]
  SHC1 (133239926): SHC-transforming protein 1 [K06279]
  PTPN11 (133228911): tyrosine-protein phosphatase non-receptor type 11 [K07293; EC 3.1.3.48]
  KRAS (133248006): GTPase KRas [K07827]
  CYLD (133230161): ubiquitin carboxyl-terminal hydrolase CYLD [K08601; EC 3.4.19.12]
  MEF2A (133234092): MADS-box transcription enhancer factor 2A [K09260]
  TBX2 (133231726): T-box protein 2 [K10176]
  RASA3 (133258662): Ras GTPase-activating protein 3 [K12380]
  XPO1 (133257187): exportin-1 [K14290]
  133241210: 14-3-3 protein beta/theta/zeta [K16197]
  YWHAQ (133257463): 14-3-3 protein beta/theta/zeta [K16197]
  YWHAB (133259771): 14-3-3 protein beta/theta/zeta [K16197]
  YWHAZ (133260664): 14-3-3 protein beta/theta/zeta [K16197]
  CNKSR2 (133242036): connector enhancer of kinase suppressor of Ras 2 [K17536]
  STRN4 (133230818): striatin 1/3/4 [K17608]
  STRN3 (133233935): striatin 1/3/4 [K17608]
  STRN (133256882): striatin 1/3/4 [K17608]
  KSR2 (133228857): kinase suppressor of Ras 2 [K18529; EC 2.7.11.1]
  PROX1 (133228119): prospero homeobox 1 [K20211]
  IPO7 (133261956): importin-7 [K20223]
  DOK2 (133253323): docking protein 2 [K20234]
  SAMD10 (133259394): sterile alpha motif domain-containing protein 10/12 [K28209]
  SAMD12 (133260593): sterile alpha motif domain-containing protein 10/12 [K28209]
